Pathway: ABC transporters - Thermosulfidibacter takaii
KEGG pathway ttk02010
Organism: Thermosulfidibacter takaii (Prokaryotes > Bacteria > Thermosulfidibacterota > Thermosulfidibacter)
The steps and any description are KEGG's general ones. This genome's genes are matched to them by orthology.
Class: Environmental Information Processing > Membrane transport

[Interactions and regulation (reference wiring, genes placed by orthology)]
* Orthophosphate is linked to pstB (relation type not given).
* Molybdate is linked to the complex of modC + modB + modA (relation type not given).
* Lipoprotein is linked to the complex of lolD + lolC (relation type not given).
* Lipopolysaccharide is linked to the complex of lptB + TST_1724 [lptG] + TST_1725 [lptF] (relation type not given).
* L-Valine/L-Leucine/L-Isoleucine is linked to the complex of livF + livG + livM + livH + livK (relation type not given).
* Phospholipid is linked to the complex of TST_1756 [mlaF]/TST_0435 [mlaF]/TST_0581 [mlaF] + TST_1757 [mlaE]/TST_0436 [mlaE]/TST_0580 [mlaE] + ttg2 + TST_0434 [mlaD]/TST_0582 [mlaD]/TST_0192 [mlaD] (relation type not given).
* Zinc cation is linked to the complex of znuC + znuB + znuA (relation type not given).
* Cobalt ion is linked to the complex of cbiQ + TST_1143 [cbiM] + cbiO + TST_1142 [cbiN] (relation type not given).
* Nickel is linked to the complex of cbiQ + TST_1143 [cbiM] + cbiO (relation type not given).

[Genes]
* modA (TST_0083): molybdate transport system substrate-binding protein [K02020]
* modB (TST_0084): molybdate transport system permease protein [K02018]
* modC (TST_0085): molybdate transport system ATP-binding protein [K02017; EC 7.3.2.5]
* ttg2 (TST_0432): toluene tolerance protein [K07323]
* TST_0434: ABC transport system substrate-binding protein [K02067]
* TST_0582: ABC transport system substrate-binding protein [K02067]
* TST_0192: virulence factor Mce family protein [K02067]
* TST_1757: ABC transport system permease [K02066]
* TST_0436: ABC transport system permease [K02066]
* TST_0580: ABC transport system permease [K02066]
* TST_1756: ABC transport system ATP-binding protein [K02065]
* TST_0435: ABC transport system ATP-binding protein [K02065]
* TST_0581: ABC transport system ATP-binding protein [K02065]
* pstB (TST_0064): phosphate transport system ATP-binding protein [K02036; EC 7.3.2.1]
* livK (TST_1655): branched-chain amino acid transport system substrate-binding protein [K01999]
* livH (TST_1654): branched-chain amino acid transport system permease [K01997]
* livM (TST_1653): branched-chain amino acid transport system permease [K01998]
* livG (TST_1652): branched-chain amino acid transport system ATP-binding protein [K01995]
* livF (TST_1651): branched-chain amino acid transport system ATP-binding protein [K01996]
* znuA (TST_0379): conserved hypothetical protein [K09815]
* znuB (TST_0670): zinc transport system permease [K09816]
* znuC (TST_0671): zinc transport system ATP-binding protein [K09817; EC 7.2.2.20]
* TST_1142: cobalt/nickel transport system permease [K02009]
* TST_1143: cobalt/nickel transport system permease [K02007]
* cbiQ (TST_1141): cobalt/nickel transport system permease [K02008]
* cbiO (TST_1140): cobalt/nickel transport system ATP-binding protein [K02006]
* lolC (TST_1644): lipoprotein-releasing system permease protein [K09808]
* lolD (TST_0424): lipoprotein-releasing system ATP-binding protein [K09810; EC 7.6.2.-]
* TST_1725: YjgP/YjgQ family permease [K07091]
* TST_1724: YjgP/YjgQ family permease [K11720]
* lptB (TST_0442): lipopolysaccharide export system ATP-binding protein [K06861; EC 7.5.2.5]
* msbA (TST_0465): ATP-binding cassette, subfamily B, bacterial MsbA [K11085; EC 7.5.2.6]
